A KEGG organism pathway
Organism: Clavibacter sepedonicus (Prokaryotes > Bacteria > Actinomycetota > Clavibacter)
Projected from a reference pathway through KEGG orthologs, so not all of it need apply to this organism.

## Reactions
Phosphatidate => CDP-diacylglycerol. CTP + Phosphatidate <=> Diphosphate + CDP-diacylglycerol (R01799, EC 2.7.7.41). Catalysed by phosphatidate cytidylyltransferase: cdsA (CMS0775).
Phosphatidylcholine => Choline phosphate + 1,2-Diacyl-sn-glycerol. Phosphatidylcholine + H2O <=> 1,2-Diacyl-sn-glycerol + Choline phosphate (R01312, EC 3.1.4.3). Catalysed by phospholipase C: CMS0264.
sn-Glycero-3-phosphocholine => sn-Glycerol 3-phosphate + Choline. sn-Glycero-3-phosphocholine + H2O <=> Choline + sn-Glycerol 3-phosphate (R01030, EC 3.1.4.46). Catalysed by glycerophosphoryl diester phosphodiesterase: CMS0542, CMS1681.
sn-Glycerol 3-phosphate <=> Glycerone phosphate. sn-Glycerol 3-phosphate + NAD+ <=> Glycerone phosphate + NADH + H+ (R00842, EC 1.1.1.94). Catalysed by glycerol-3-phosphate dehydrogenase (NAD(P)+): gpsA (CMS2048).
1-Acyl-sn-glycerol 3-phosphate => Phosphatidate. Phosphatidate + CoA <=> 1-Acyl-sn-glycerol 3-phosphate + Acyl-CoA (R02241, EC 2.3.1.51). Catalysed by 1-acyl-sn-glycerol-3-phosphate acyltransferase: CMS1356.
sn-Glycerol 3-phosphate <=> Glycerone phosphate. sn-Glycerol 3-phosphate + NADP+ <=> Glycerone phosphate + NADPH + H+ (R00844, EC 1.1.1.94). Catalysed by glycerol-3-phosphate dehydrogenase (NAD(P)+): gpsA.
sn-Glycerol 3-phosphate <=> Glycerone phosphate. sn-Glycerol 3-phosphate + FAD <=> Glycerone phosphate + FADH2 (R00848, EC 1.1.5.3). Catalysed by glycerol-3-phosphate dehydrogenase: CMS0709.
sn-Glycerol 3-phosphate => CDP-glycerol. CTP + sn-Glycerol 3-phosphate <=> Diphosphate + CDP-glycerol (R00856, EC 2.7.7.39). Catalysed by glycerol-3-phosphate cytidylyltransferase: gct (CMS0077).
Phosphatidylethanolamine => Ethanolamine phosphate + 1,2-Diacyl-sn-glycerol. Phosphatidylethanolamine + H2O <=> 1,2-Diacyl-sn-glycerol + Ethanolamine phosphate (R02052, EC 3.1.4.3). Catalysed by phospholipase C: CMS0264.
sn-Glycero-3-phosphoethanolamine => Ethanolamine + sn-Glycerol 3-phosphate. sn-Glycero-3-phosphoethanolamine + H2O <=> Ethanolamine + sn-Glycerol 3-phosphate (R01470, EC 3.1.4.46). Catalysed by glycerophosphoryl diester phosphodiesterase: CMS0542, CMS1681.
CDP-diacylglycerol => Phosphatidylglycerophosphate. CDP-diacylglycerol + sn-Glycerol 3-phosphate <=> CMP + Phosphatidylglycerophosphate (R01801, EC 2.7.8.5). Catalysed by CDP-diacylglycerol---glycerol-3-phosphate 3-phosphatidyltransferase: CMS1204.
Phosphatidylglycerol => 1,2-Diacyl-sn-glycerol + 1,2-Diacyl-sn-glycerol. Phosphatidylglycerol + H2O <=> 1,2-Diacyl-sn-glycerol + sn-Glycerol 3-phosphate (R02027, EC 3.1.4.3). Catalysed by phospholipase C: CMS0264.
Phosphatidylglycerol => Cardiolipin. 2 Phosphatidylglycerol <=> Cardiolipin + Glycerol (R07390, EC 2.7.8.-). Catalysed by cardiolipin synthase A/B: cls (CMS3007).

This pathway is Glycerophospholipid metabolism - Clavibacter sepedonicus.
KEGG pathway cms00564
Class: Metabolism > Lipid metabolism
